One subsystem of Gut microbiome atlas model msp_1479, a genome-scale metabolic model of unclassified Clostridium (metagenomic species pangenome msp_1479): 20 reactions.
The model file names no subsystems; reactions are grouped by the subsystem or pathway that their identifiers have in BiGG, VMH, KEGG or MetaCyc, so a group may be only a fragment of its pathway.

reaction | equation | compartment | EC | gene rule | PMID
2-Phospho-D-glycerate hydro-lyase | 2-Phospho-D-glycerate <=> H2O + Phosphoenolpyruvate | cytosol | 4.2.1.11 | - | -
ATP:pyruvate O2-phosphotransferase | ADP + Phosphoenolpyruvate => ATP + Pyruvate | cytosol | 2.7.1.40 | - | -
pyruvate:thiamin diphosphate acetaldehydetransferase | Pyruvate + TPP + H+ => CO2 + 2-Hydroxyethyl-ThPP | cytosol | 1.2.4.1, 2.2.1.6, 4.1.1.1 | - | -
(S)-Lactate:NAD+ oxidoreductase | NADH + Pyruvate + H+ => NAD + L-Lactate | cytosol | 1.1.1.27 | - | -
pyruvate:ferredoxin 2-oxidoreductase (CoA-acetylating) | CoA + Pyruvate + 2 Oxidizedferredoxin => CO2 + Acetyl-CoA + 2 H+ + 2 Reducedferredoxin | cytosol | 1.2.7.1 | - | -
Ethanol:NAD+ oxidoreductase | NAD + Ethanol <=> NADH + H+ + Acetaldehyde | cytosol | 1.1.1.1, 1.1.1.71 | - | -
Acetaldehyde:NAD+ oxidoreductase | H2O + NAD + Acetaldehyde => NADH + Acetate + 2 H+ | cytosol | 1.2.1.3, 1.2.1.5 | - | -
Acetaldehyde:NADP+ oxidoreductase | H2O + NADP + Acetaldehyde => NADPH + Acetate + 2 H+ | cytosol | 1.2.1.3, 1.2.1.5, 1.2.1.4 | - | -
D-Glyceraldehyde-3-phosphate ketol-isomerase | Glyceraldehyde3-phosphate <=> Glycerone-phosphate | cytosol | 5.3.1.1 | - | -
D-glyceraldehyde 3-phosphate:NADP+ oxidoreductase | H2O + NADP + Glyceraldehyde3-phosphate => NADPH + 2 H+ + 3-Phosphoglycerate | cytosol | 1.2.1.9 | - | -
2-Phospho-D-glycerate 2,3-phosphomutase | 2-Phospho-D-glycerate <=> 3-Phosphoglycerate | cytosol | 5.4.2.1, 5.4.2.4 | - | -
alpha-D-Glucose 1-epimerase | D-Glucose <=> beta-D-Glucose | cytosol | 5.1.3.3 | - | -
ATP:D-glucose 6-phosphotransferase | ATP + beta-D-Glucose => ADP + beta-D-Glucose 6-phosphate | cytosol | 2.7.1.1, 2.7.1.2 | - | -
alpha-D-Glucose 6-phosphate ketol-isomerase | D-glucose-6-phosphate <=> beta-D-Glucose 6-phosphate | cytosol | 5.1.3.15, 5.3.1.9 | - | -
beta-D-Glucose 6-phosphate ketol-isomerase | beta-D-Glucose 6-phosphate <=> D-fructose-6-phosphate | cytosol | 5.3.1.9 | - | -
Protein-N(pai)-phosphohistidine:sugar N(pai)-phosphotransferase | D-Glucose + H+ + Protein N-pros-phosphohistidine => D-glucose-6-phosphate + Protein histidine | cytosol | 2.7.1.69 | - | -
Protein-N(pai)-phosphohistidine:sugar N(pai)-phosphotransferase | H+ + Salicin + Protein N-pros-phosphohistidine => Salicin-6P + Protein histidine | cytosol | 2.7.1.69 | - | -
Salicin 6-phosphate glucohydrolase | H2O + Salicin-6P => beta-D-Glucose 6-phosphate + Saligenin | cytosol | 3.2.1.86 | - | -
Protein-N(pai)-phosphohistidine:sugar N(pai)-phosphotransferase | H+ + Ursin + Protein N-pros-phosphohistidine => Arbutin-6P + Protein histidine | cytosol | 2.7.1.69 | - | -
Arbutin 6-phosphate glucohydrolase | H2O + Arbutin-6P => Quinol + beta-D-Glucose 6-phosphate | cytosol | 3.2.1.86 | - | -

Subsystem: Glycolysis / Gluconeogenesis